# Vradi03g05130 targets

Organism: Vigna radiata
Source: PlantRegMap
Method: promoter motif matches that lie in conserved elements or pass the FunTFBS conservation filter

Targets with a functional binding site (FunTFBS) (20):
Vradi0023s00600, Vradi0147s00060, Vradi02g08170, Vradi02g09110, Vradi02g10240, Vradi04g07710, Vradi05g10770, Vradi05g16530, Vradi06g05620, Vradi06g13880, Vradi07g01130, Vradi07g03480, Vradi07g30030, Vradi07g30690, Vradi08g01560, Vradi08g15470, Vradi08g17050, Vradi09g09450, Vradi10g07680, Vradi11g04150

Targets with a motif in a conserved element (66):
Vradi03g01440, Vradi0122s00220, Vradi01g11630, Vradi05g16240, Vradi05g07800, Vradi05g08340, Vradi06g03480, Vradi11g00360, Vradi02g08810, Vradi02g13830, Vradi09g06370, Vradi05g08290, Vradi0048s00010, Vradi0350s00020, Vradi06g13100, Vradi02g00850, Vradi03g01990, Vradi01g11990, Vradi0215s00030, Vradi08g05990, Vradi03g06050, Vradi09g00290, Vradi0070s00330, Vradi0122s00080, Vradi06g14900,
Vradi04g09120, Vradi08g19090, Vradi05g13650, Vradi02g07880, Vradi0043s00730, Vradi02g02720, Vradi07g20550, Vradi02g06810, Vradi05g07490, Vradi01g12720, Vradi04g10050, Vradi05g02700, Vradi07g28210, Vradi07g14960, Vradi02g00400, Vradi04g05200, Vradi05g09880, Vradi05g22700, Vradi03g03620, Vradi0214s00100, Vradi01g10680, Vradi05g07230, Vradi0183s00280, Vradi0456s00020, Vradi03g08190,
Vradi0007s02060, Vradi05g09030, Vradi01g01080, Vradi07g29320, Vradi06g08590, Vradi0007s02240, Vradi11g06400, Vradi03g03500, Vradi06g13560, Vradi08g06790, Vradi10g05330, Vradi10g12470, Vradi0086s00370, Vradi0048s00840, Vradi06g15160, Vradi05g02960
